EMBL GEMs Ammonifex degensii KC4: Nucleotide Metabolism
Organism: Ammonifex degensii KC4
4 reactions and 4 genes.
The model file names no subsystems; reactions are grouped by the subsystem or pathway that their identifiers have in BiGG, VMH, KEGG or MetaCyc, so a group may be only a fragment of its pathway.

1. Adenylate kinase (Inorganic triphosphate) (ADK2), EC 2.7.4.3
   AMP + Inorganic triphosphate <=> ADP + Diphosphate  (cytosol)
   Genes: WP_015739225.1

2. CMP deaminase (CMPDAi), EC 3.5.4.12
   CMP + H+ + H2O => Ammonium + UMP  (cytosol)
   Genes: WP_012818228.1

3. CTP synthase  NH3 (CTPS1), EC 6.3.4.2
   ATP + Ammonium + UTP => ADP + CTP + 2 H+ + Phosphate  (cytosol)
   Genes: WP_012818207.1

4. 5-Methylcytosine aminohydrolase (MCSNAH), EC 3.5.4.1
   H+ + H2O + 5-Methylcytosine <=> Ammonium + Thymine  (cytosol)
   Genes: WP_083774313.1

Genes: WP_015739225.1, WP_012818228.1, WP_012818207.1, WP_083774313.1